MapMan bin: Photosynthesis > photophosphorylation > cytochrome b6/f complex > assembly > CCS cytochrome f/c6 maturation system (system II) > assembly factor (Ccs5/CcdA)
Species: Solanum tuberosum
Database: MapMan bin assignment (PLAZA 5.0)
Identifier: 1.1.2.9.2.3
Parent bin: Photosynthesis > photophosphorylation > cytochrome b6/f complex > assembly > CCS cytochrome f/c6 maturation system (system II)

Genes assigned to this bin (1):
- LOC102585427 (cytochrome c-type biogenesis ccda-like chloroplastic protein)
